# Fluorobenzoate degradation - Kosakonia pseudosacchari
KEGG pathway kpse00364
Organism: Kosakonia pseudosacchari (Prokaryotes > Bacteria > Enterobacteria > Kosakonia)
Derived from the reference map by orthology, which does not show that the pathway is active here.
Class: Metabolism > Xenobiotics biodegradation and metabolism

Reactions:
  5-Fluoromuconolactone => 2-Maleylacetate. 5-Fluoromuconolactone + H2O <=> 2-Maleylacetate + Hydrofluoric acid (R08120, EC 3.1.1.45). Catalysed by carboxymethylenebutenolidase: IP581_00940.
  4-Fluoromuconolactone => 2-Maleylacetate. 4-Fluoromuconolactone + H2O <=> 2-Maleylacetate + Hydrofluoric acid (R08121, EC 3.1.1.45). Catalysed by carboxymethylenebutenolidase: IP581_00940.
